A KEGG organism pathway
Organism: Microbulbifer pacificus (Prokaryotes > Bacteria > other Gammaproteobacteria > Microbulbifer)
The steps and any description are KEGG's general ones. This genome's genes are matched to them by orthology.

Reaction sequence 1
1) Acetyl-[acyl-carrier protein] + Malonyl-[acyl-carrier protein] => Acetoacetyl-[acp]. Acetyl-[acyl-carrier protein] + Malonyl-[acyl-carrier protein] <=> Acetoacetyl-[acp] + CO2 + Acyl-carrier protein (R04355, EC 2.3.1.179, 2.3.1.41). Catalysed by 3-oxoacyl-[acyl-carrier-protein] synthase I: fabB (R5R33_06140); 3-oxoacyl-[acyl-carrier-protein] synthase II: fabF (R5R33_00780).
2) Acetoacetyl-[acp] <=> (3R)-3-Hydroxybutanoyl-[acyl-carrier protein]. (3R)-3-Hydroxybutanoyl-[acyl-carrier protein] + NADP+ <=> Acetoacetyl-[acp] + NADPH + H+ (R04533, EC 1.1.1.100). Catalysed by 3-oxoacyl-[acyl-carrier protein] reductase: R5R33_03130, fabG (R5R33_00790).
3) (3R)-3-Hydroxybutanoyl-[acyl-carrier protein] <=> But-2-enoyl-[acyl-carrier protein]. (3R)-3-Hydroxybutanoyl-[acyl-carrier protein] <=> But-2-enoyl-[acyl-carrier protein] + H2O (R04428, EC 4.2.1.59). Catalysed by 3-hydroxyacyl-[acyl-carrier protein] dehydratase / trans-2-decenoyl-[acyl-carrier protein] isomerase: fabA (R5R33_06135); 3-hydroxyacyl-[acyl-carrier-protein] dehydratase: fabZ (R5R33_03495).
4) But-2-enoyl-[acyl-carrier protein] <=> Butyryl-[acp]. Butyryl-[acp] + NAD+ <=> But-2-enoyl-[acyl-carrier protein] + NADH + H+ (R04429, EC 1.3.1.9). Catalysed by enoyl-[acyl-carrier protein] reductase / trans-2-enoyl-CoA reductase (NAD+): R5R33_05220.
5) Butyryl-[acp] + Malonyl-[acyl-carrier protein] => 3-Oxohexanoyl-[acp]. Butyryl-[acp] + Malonyl-[acyl-carrier protein] <=> 3-Oxohexanoyl-[acp] + CO2 + Acyl-carrier protein (R04952, EC 2.3.1.179, 2.3.1.41). Catalysed by 3-oxoacyl-[acyl-carrier-protein] synthase I: fabB; 3-oxoacyl-[acyl-carrier-protein] synthase II: fabF.
6) 3-Oxohexanoyl-[acp] <=> (3R)-3-Hydroxyhexanoyl-[acyl-carrier protein]. (3R)-3-Hydroxyhexanoyl-[acyl-carrier protein] + NADP+ <=> 3-Oxohexanoyl-[acp] + NADPH + H+ (R04953, EC 1.1.1.100). Catalysed by 3-oxoacyl-[acyl-carrier protein] reductase: R5R33_03130, fabG.
7) (3R)-3-Hydroxyhexanoyl-[acyl-carrier protein] <=> trans-Hex-2-enoyl-[acp]. (3R)-3-Hydroxyhexanoyl-[acyl-carrier protein] <=> trans-Hex-2-enoyl-[acp] + H2O (R04954, EC 4.2.1.59). Catalysed by 3-hydroxyacyl-[acyl-carrier protein] dehydratase / trans-2-decenoyl-[acyl-carrier protein] isomerase: fabA; 3-hydroxyacyl-[acyl-carrier-protein] dehydratase: fabZ.
8) trans-Hex-2-enoyl-[acp] <=> Hexanoyl-[acp]. Hexanoyl-[acp] + NAD+ <=> trans-Hex-2-enoyl-[acp] + NADH + H+ (R04955, EC 1.3.1.9). Catalysed by enoyl-[acyl-carrier protein] reductase / trans-2-enoyl-CoA reductase (NAD+): R5R33_05220.
9) Hexanoyl-[acp] + Malonyl-[acyl-carrier protein] => 3-Oxooctanoyl-[acp]. Hexanoyl-[acp] + Malonyl-[acyl-carrier protein] <=> 3-Oxooctanoyl-[acp] + CO2 + Acyl-carrier protein (R04957, EC 2.3.1.179, 2.3.1.41). Catalysed by 3-oxoacyl-[acyl-carrier-protein] synthase I: fabB; 3-oxoacyl-[acyl-carrier-protein] synthase II: fabF.
10) 3-Oxooctanoyl-[acp] <=> (3R)-3-Hydroxyoctanoyl-[acyl-carrier protein]. (3R)-3-Hydroxyoctanoyl-[acyl-carrier protein] + NADP+ <=> 3-Oxooctanoyl-[acp] + NADPH + H+ (R04536, EC 1.1.1.100). Catalysed by 3-oxoacyl-[acyl-carrier protein] reductase: R5R33_03130, fabG.
11) (3R)-3-Hydroxyoctanoyl-[acyl-carrier protein] <=> trans-Oct-2-enoyl-[acp]. (3R)-3-Hydroxyoctanoyl-[acyl-carrier protein] <=> trans-Oct-2-enoyl-[acp] + H2O (R04537, EC 4.2.1.59). Catalysed by 3-hydroxyacyl-[acyl-carrier protein] dehydratase / trans-2-decenoyl-[acyl-carrier protein] isomerase: fabA; 3-hydroxyacyl-[acyl-carrier-protein] dehydratase: fabZ.
12) trans-Oct-2-enoyl-[acp] <=> Octanoyl-[acp]. Octanoyl-[acp] + NAD+ <=> trans-Oct-2-enoyl-[acp] + NADH + H+ (R04958, EC 1.3.1.9). Catalysed by enoyl-[acyl-carrier protein] reductase / trans-2-enoyl-CoA reductase (NAD+): R5R33_05220.
13) Octanoyl-[acp] + Malonyl-[acyl-carrier protein] => 3-Oxodecanoyl-[acp]. Octanoyl-[acp] + Malonyl-[acyl-carrier protein] <=> 3-Oxodecanoyl-[acp] + CO2 + Acyl-carrier protein (R04960, EC 2.3.1.179, 2.3.1.41). Catalysed by 3-oxoacyl-[acyl-carrier-protein] synthase I: fabB; 3-oxoacyl-[acyl-carrier-protein] synthase II: fabF.
14) 3-Oxodecanoyl-[acp] <=> (3R)-3-Hydroxydecanoyl-[acyl-carrier protein]. (3R)-3-Hydroxydecanoyl-[acyl-carrier protein] + NADP+ <=> 3-Oxodecanoyl-[acp] + NADPH (R04534, EC 1.1.1.100). Catalysed by 3-oxoacyl-[acyl-carrier protein] reductase: R5R33_03130, fabG.
15) (3R)-3-Hydroxydecanoyl-[acyl-carrier protein] <=> trans-Dec-2-enoyl-[acp]. (3R)-3-Hydroxydecanoyl-[acyl-carrier protein] <=> trans-Dec-2-enoyl-[acp] + H2O (R04535, EC 4.2.1.59). Catalysed by 3-hydroxyacyl-[acyl-carrier protein] dehydratase / trans-2-decenoyl-[acyl-carrier protein] isomerase: fabA; 3-hydroxyacyl-[acyl-carrier-protein] dehydratase: fabZ.
16) trans-Dec-2-enoyl-[acp] <=> Decanoyl-[acp]. Decanoyl-[acp] + NAD+ <=> trans-Dec-2-enoyl-[acp] + NADH + H+ (R04961, EC 1.3.1.9). Catalysed by enoyl-[acyl-carrier protein] reductase / trans-2-enoyl-CoA reductase (NAD+): R5R33_05220.
17) Decanoyl-[acp] + Malonyl-[acyl-carrier protein] => 3-Oxododecanoyl-[acp]. Decanoyl-[acp] + Malonyl-[acyl-carrier protein] <=> 3-Oxododecanoyl-[acp] + CO2 + Acyl-carrier protein (R04963, EC 2.3.1.179, 2.3.1.41). Catalysed by 3-oxoacyl-[acyl-carrier-protein] synthase I: fabB; 3-oxoacyl-[acyl-carrier-protein] synthase II: fabF.
18) 3-Oxododecanoyl-[acp] <=> (3R)-3-Hydroxydodecanoyl-[acyl-carrier protein]. (3R)-3-Hydroxydodecanoyl-[acyl-carrier protein] + NADP+ <=> 3-Oxododecanoyl-[acp] + NADPH + H+ (R04964, EC 1.1.1.100). Catalysed by 3-oxoacyl-[acyl-carrier protein] reductase: R5R33_03130, fabG.
19) (3R)-3-Hydroxydodecanoyl-[acyl-carrier protein] <=> trans-Dodec-2-enoyl-[acp]. (3R)-3-Hydroxydodecanoyl-[acyl-carrier protein] <=> trans-Dodec-2-enoyl-[acp] + H2O (R04965, EC 4.2.1.59). Catalysed by 3-hydroxyacyl-[acyl-carrier protein] dehydratase / trans-2-decenoyl-[acyl-carrier protein] isomerase: fabA; 3-hydroxyacyl-[acyl-carrier-protein] dehydratase: fabZ.
20) trans-Dodec-2-enoyl-[acp] <=> Dodecanoyl-[acyl-carrier protein]. Dodecanoyl-[acyl-carrier protein] + NAD+ <=> trans-Dodec-2-enoyl-[acp] + NADH + H+ (R04724, EC 1.3.1.9). Catalysed by enoyl-[acyl-carrier protein] reductase / trans-2-enoyl-CoA reductase (NAD+): R5R33_05220.
21) Dodecanoyl-[acyl-carrier protein] + Malonyl-[acyl-carrier protein] => 3-Oxotetradecanoyl-[acp]. Dodecanoyl-[acyl-carrier protein] + Malonyl-[acyl-carrier protein] <=> 3-Oxotetradecanoyl-[acp] + CO2 + Acyl-carrier protein (R04726, EC 2.3.1.179, 2.3.1.41). Catalysed by 3-oxoacyl-[acyl-carrier-protein] synthase I: fabB; 3-oxoacyl-[acyl-carrier-protein] synthase II: fabF.
22) 3-Oxotetradecanoyl-[acp] <=> (3R)-3-Hydroxytetradecanoyl-[acyl-carrier protein]. (3R)-3-Hydroxytetradecanoyl-[acyl-carrier protein] + NADP+ <=> 3-Oxotetradecanoyl-[acp] + NADPH + H+ (R04566, EC 1.1.1.100). Catalysed by 3-oxoacyl-[acyl-carrier protein] reductase: R5R33_03130, fabG.
23) (3R)-3-Hydroxytetradecanoyl-[acyl-carrier protein] <=> trans-Tetradec-2-enoyl-[acp]. (3R)-3-Hydroxytetradecanoyl-[acyl-carrier protein] <=> trans-Tetradec-2-enoyl-[acp] + H2O (R04568, EC 4.2.1.59). Catalysed by 3-hydroxyacyl-[acyl-carrier protein] dehydratase / trans-2-decenoyl-[acyl-carrier protein] isomerase: fabA; 3-hydroxyacyl-[acyl-carrier-protein] dehydratase: fabZ.
24) trans-Tetradec-2-enoyl-[acp] <=> Tetradecanoyl-[acp]. Tetradecanoyl-[acp] + NAD+ <=> trans-Tetradec-2-enoyl-[acp] + NADH + H+ (R04966, EC 1.3.1.9). Catalysed by enoyl-[acyl-carrier protein] reductase / trans-2-enoyl-CoA reductase (NAD+): R5R33_05220.
25) Tetradecanoyl-[acp] + Malonyl-[acyl-carrier protein] => 3-Oxohexadecanoyl-[acp]. Tetradecanoyl-[acp] + Malonyl-[acyl-carrier protein] <=> 3-Oxohexadecanoyl-[acp] + CO2 + Acyl-carrier protein (R04968, EC 2.3.1.179, 2.3.1.41). Catalysed by 3-oxoacyl-[acyl-carrier-protein] synthase I: fabB; 3-oxoacyl-[acyl-carrier-protein] synthase II: fabF.
26) 3-Oxohexadecanoyl-[acp] <=> (3R)-3-Hydroxypalmitoyl-[acyl-carrier protein]. (3R)-3-Hydroxypalmitoyl-[acyl-carrier protein] + NADP+ <=> 3-Oxohexadecanoyl-[acp] + NADPH + H+ (R04543, EC 1.1.1.100). Catalysed by 3-oxoacyl-[acyl-carrier protein] reductase: R5R33_03130, fabG.
27) (3R)-3-Hydroxypalmitoyl-[acyl-carrier protein] <=> trans-Hexadec-2-enoyl-[acp]. (3R)-3-Hydroxypalmitoyl-[acyl-carrier protein] <=> trans-Hexadec-2-enoyl-[acp] + H2O (R04544, EC 4.2.1.59). Catalysed by 3-hydroxyacyl-[acyl-carrier protein] dehydratase / trans-2-decenoyl-[acyl-carrier protein] isomerase: fabA; 3-hydroxyacyl-[acyl-carrier-protein] dehydratase: fabZ.
28) trans-Hexadec-2-enoyl-[acp] <=> Hexadecanoyl-[acp]. Hexadecanoyl-[acp] + NAD+ <=> trans-Hexadec-2-enoyl-[acp] + NADH + H+ (R04969, EC 1.3.1.9). Catalysed by enoyl-[acyl-carrier protein] reductase / trans-2-enoyl-CoA reductase (NAD+): R5R33_05220.

Reaction sequence 2 (genes listed for only part of it)
1) Acetyl-CoA <=> Malonyl-CoA. ATP + Acetyl-CoA + HCO3- <=> ADP + Orthophosphate + Malonyl-CoA (R00742, EC 6.4.1.2). Catalysed by acetyl-CoA carboxylase, biotin carboxylase subunit: accC (R5R33_07395); acetyl-CoA carboxylase carboxyl transferase subunit alpha: R5R33_15220; acetyl-CoA carboxylase carboxyl transferase subunit beta: accD (R5R33_04045); acetyl-CoA carboxylase biotin carboxyl carrier protein: accB (R5R33_07390).
2) Malonyl-CoA => Malonyl-[acyl-carrier protein]. Malonyl-CoA + Acyl-carrier protein <=> CoA + Malonyl-[acyl-carrier protein] (R01626, EC 2.3.1.39). Catalysed by [acyl-carrier-protein] S-malonyltransferase: fabD (R5R33_00795).
3) From the substrate of step 1: Acetyl-CoA => Acetyl-[acyl-carrier protein]. Reaction R01624. No gene is listed for this step.
4) Acetyl-[acyl-carrier protein] + Malonyl-[acyl-carrier protein] => Acetoacetyl-[acp]. Reaction R04355 (fabB, fabF), as in step 1 of reaction sequence 1.
- Alternative to steps 3-4: Acetyl-CoA + Malonyl-[acyl-carrier protein] => Acetoacetyl-[acp]. Acetyl-CoA + Malonyl-[acyl-carrier protein] <=> Acetoacetyl-[acp] + CoA + CO2 (R10707, EC 2.3.1.180). Catalysed by acetoacetyl-[acyl-carrier protein] synthase: R5R33_16735.

Further reactions
- Hexadecanoic acid => Palmitoyl-CoA. ATP + Hexadecanoic acid + CoA <=> AMP + Palmitoyl-CoA + Diphosphate (R01280, EC 6.2.1.3). Catalysed by long-chain-fatty-acid---CoA ligase: R5R33_15690, R5R33_16305, R5R33_16575.
- Acyl-[acyl-carrier protein] + Malonyl-[acyl-carrier protein] => 3-Oxoacyl-[acyl-carrier protein]. Acyl-[acyl-carrier protein] + Malonyl-[acyl-carrier protein] <=> 3-Oxoacyl-[acyl-carrier protein] + CO2 + Acyl-carrier protein (R02768, EC 2.3.1.179, 2.3.1.41). Catalysed by 3-oxoacyl-[acyl-carrier-protein] synthase I: fabB; 3-oxoacyl-[acyl-carrier-protein] synthase II: fabF.
- 3-Oxoacyl-[acyl-carrier protein] <=> (3R)-3-Hydroxyacyl-[acyl-carrier protein]. (3R)-3-Hydroxyacyl-[acyl-carrier protein] + NADP+ <=> 3-Oxoacyl-[acyl-carrier protein] + NADPH + H+ (R02767, EC 1.1.1.100). Catalysed by 3-oxoacyl-[acyl-carrier protein] reductase: R5R33_03130, fabG.
- (3R)-3-Hydroxyacyl-[acyl-carrier protein] <=> trans-2,3-Dehydroacyl-[acyl-carrier protein]. (3R)-3-Hydroxyacyl-[acyl-carrier protein] <=> trans-2,3-Dehydroacyl-[acyl-carrier protein] + H2O (R10208, EC 4.2.1.59). Catalysed by 3-hydroxyacyl-[acyl-carrier protein] dehydratase / trans-2-decenoyl-[acyl-carrier protein] isomerase: fabA; 3-hydroxyacyl-[acyl-carrier-protein] dehydratase: fabZ.
- trans-2,3-Dehydroacyl-[acyl-carrier protein] <=> Acyl-[acyl-carrier protein]. Acyl-[acyl-carrier protein] + NAD+ <=> trans-2,3-Dehydroacyl-[acyl-carrier protein] + NADH + H+ (R01403, EC 1.3.1.9). Catalysed by enoyl-[acyl-carrier protein] reductase / trans-2-enoyl-CoA reductase (NAD+): R5R33_05220.
- Hexadecanoyl-[acp] + Malonyl-[acyl-carrier protein] => 3-Oxostearoyl-[acp]. Hexadecanoyl-[acp] + Malonyl-[acyl-carrier protein] <=> 3-Oxostearoyl-[acp] + Acyl-carrier protein + CO2 (R07762, EC 2.3.1.179, 2.3.1.41). Catalysed by 3-oxoacyl-[acyl-carrier-protein] synthase I: fabB; 3-oxoacyl-[acyl-carrier-protein] synthase II: fabF.
- 3-Oxostearoyl-[acp] <=> (3R)-3-Hydroxyoctadecanoyl-[acyl-carrier protein]. 3-Oxostearoyl-[acp] + NADPH + H+ <=> (3R)-3-Hydroxyoctadecanoyl-[acyl-carrier protein] + NADP+ (R07763, EC 1.1.1.100). Catalysed by 3-oxoacyl-[acyl-carrier protein] reductase: R5R33_03130, fabG.
- (3R)-3-Hydroxyoctadecanoyl-[acyl-carrier protein] <=> (2E)-Octadecenoyl-[acp]. (3R)-3-Hydroxyoctadecanoyl-[acyl-carrier protein] <=> (2E)-Octadecenoyl-[acp] + H2O (R07764, EC 2.3.1.-, 4.2.1.-). Catalysed by 3-hydroxyacyl-[acyl-carrier-protein] dehydratase: fabZ.
- trans-Dec-2-enoyl-[acp] <=> cis-Dec-3-enoyl-[acp] (R07639, EC 5.3.3.14). Catalysed by 3-hydroxyacyl-[acyl-carrier protein] dehydratase / trans-2-decenoyl-[acyl-carrier protein] isomerase: fabA.
- Long-chain fatty acid => Long-chain acyl-CoA. ATP + Long-chain fatty acid + CoA <=> AMP + Diphosphate + Long-chain acyl-CoA (R00390, EC 6.2.1.3). Catalysed by long-chain-fatty-acid---CoA ligase: R5R33_15690, R5R33_16305, R5R33_16575.

Other genes on the map
- R5R33_00230: phosphopantetheine-binding protein [K02078]
- acpP (R5R33_00785): acyl carrier protein [K02078]

This pathway is Fatty acid biosynthesis - Microbulbifer pacificus.
KEGG pathway mpaf00061
Class: Metabolism > Lipid metabolism

Modules complete in this genome
- beta-Oxidation, acyl-CoA synthesis (M00086)
- Fatty acid biosynthesis, initiation (M00082)
- Fatty acid biosynthesis, elongation (M00083)
